Organism: Setaria viridis
Source: MapMan bin assignment (PLAZA 5.0)

Genes assigned to this bin (1):
- LOC117833672 (acetylornithine deacetylase)

MapMan bin: Amino acid metabolism > biosynthesis > glutamate family > glutamate-derived amino acids > ornithine > N2-acetylornithine deacetylase
Identifier: 4.1.1.1.1.6
Parent bin: Amino acid metabolism > biosynthesis > glutamate family > glutamate-derived amino acids > ornithine
